A KEGG organism pathway
Organism: Hippocampus comes (tiger tail seahorse) (Eukaryotes > Animals > Fishes > other Teleostei)
Projected from a reference pathway through KEGG orthologs, so not all of it need apply to this organism.

## Reaction sequence 1
1. Lactosylceramide => Lc3Cer. UDP-N-acetyl-D-glucosamine + Lactosylceramide <=> UDP + Lc3Cer (R05971, EC 2.4.1.206). Catalysed by beta-1,3-N-acetylglucosaminyltransferase 5: b3gnt5 (109520510).
2. Lc3Cer => Lc4Cer. UDP-D-galactose + Lc3Cer <=> UDP + Lc4Cer (R06006, EC 2.4.1.86). Catalysed by beta-1,3-galactosyltransferase 1: 109515058, b3galt1b (109527128).

## Further reactions
Lc3Cer => Paragloboside. UDP-D-galactose + Lc3Cer <=> UDP + Paragloboside (R05977, EC 2.4.1.275, 2.4.1.-). Catalysed by beta-1,4-galactosyltransferase 1: b4galt1l (109508336); beta-1,4-galactosyltransferase 2: b4galt2 (109524074); beta-1,4-galactosyltransferase 3: 109510050, 109511382, 109512237, b4galt3 (109528716); beta-1,4-galactosyltransferase 4: b4galt4 (109517999).
Lc4Cer => 3'-isoLM1. CMP-N-acetylneuraminate + Lc4Cer <=> CMP + 3'-isoLM1 (R06153, EC 2.4.3.6). Catalysed by N-acetyllactosaminide alpha-2,3-sialyltransferase (sialyltransferase 6): st3gal3b (109518900); beta-galactoside alpha-2,3-sialyltransferase (sialyltransferase 4C): st3gal4 (109512890).
Paragloboside => nLc5Cer. UDP-N-acetyl-D-glucosamine + Paragloboside <=> UDP + nLc5Cer (R05975, EC 2.4.1.149). Catalysed by N-acetyllactosaminide beta-1,3-N-acetylglucosaminyltransferase: 109515786; beta-1,3-N-acetylglucosaminyltransferase 3: b3gnt3 (109519123).
nLc5Cer => nLc6Cer. UDP-D-galactose + nLc5Cer <=> UDP + nLc6Cer (R06033, EC 2.4.1.-). Catalysed by beta-1,4-galactosyltransferase 1: b4galt1l; beta-1,4-galactosyltransferase 3: 109510050, 109511382, 109512237, b4galt3; beta-1,4-galactosyltransferase 4: b4galt4.
nLc6Cer => nLc7Cer. UDP-N-acetyl-D-glucosamine + nLc6Cer <=> UDP + nLc7Cer (R05974, EC 2.4.1.149). Catalysed by N-acetyllactosaminide beta-1,3-N-acetylglucosaminyltransferase: 109515786; beta-1,3-N-acetylglucosaminyltransferase 3: b3gnt3.
VI2Fuc-nLc6 => (Gal)3 (Glc)1 (GlcNAc)2 (LFuc)2 (Cer)1. GDP-L-fucose + VI2Fuc-nLc6 <=> GDP + G00081 (R06076, EC 2.4.1.152). Catalysed by 4-galactosyl-N-acetylglucosaminide 3-alpha-L-fucosyltransferase: fut9a (109517458); galactoside alpha-1,3-fucosyltransferase 4: 109526321.
(Gal)3 (Glc)1 (GlcNAc)2 (LFuc)2 (Cer)1 => Trifucosyl Lewis y. GDP-L-fucose + G00081 <=> GDP + Trifucosyl Lewis y (R06227, EC 2.4.1.152, 2.4.1.-). Catalysed by 4-galactosyl-N-acetylglucosaminide 3-alpha-L-fucosyltransferase: fut9a; galactoside alpha-1,3-fucosyltransferase 4: 109526321.
nLc6Cer => V3Fuc-nLc6Cer. GDP-L-fucose + nLc6Cer <=> GDP + V3Fuc-nLc6Cer (R06038, EC 2.4.1.152, 2.4.1.-). Catalysed by 4-galactosyl-N-acetylglucosaminide 3-alpha-L-fucosyltransferase: fut9a; galactoside alpha-1,3-fucosyltransferase 4: 109526321.
V3Fuc-nLc6Cer => V3Fuc,III3Fuc-nLc6Cer. GDP-L-fucose + V3Fuc-nLc6Cer <=> GDP + V3Fuc,III3Fuc-nLc6Cer (R06221, EC 2.4.1.152, 2.4.1.-). Catalysed by 4-galactosyl-N-acetylglucosaminide 3-alpha-L-fucosyltransferase: fut9a; galactoside alpha-1,3-fucosyltransferase 4: 109526321.
nLc6Cer => III3Fuc-nLc6Cer. GDP-L-fucose + nLc6Cer <=> GDP + III3Fuc-nLc6Cer (R06230, EC 2.4.1.152, 2.4.1.-). Catalysed by 4-galactosyl-N-acetylglucosaminide 3-alpha-L-fucosyltransferase: fut9a; galactoside alpha-1,3-fucosyltransferase 4: 109526321.
IV2Fuc-nLc4Cer => III3,IV2Fuc-nLc4Cer. GDP-L-fucose + IV2Fuc-nLc4Cer <=> GDP + III3,IV2Fuc-nLc4Cer (R06095, EC 2.4.1.152, 2.4.1.-). Catalysed by 4-galactosyl-N-acetylglucosaminide 3-alpha-L-fucosyltransferase: fut9a; galactoside alpha-1,3-fucosyltransferase 4: 109526321.
Paragloboside => III3Fuc-nLc4Cer. GDP-L-fucose + Paragloboside <=> GDP + III3Fuc-nLc4Cer (R06025, EC 2.4.1.152, 2.4.1.-). Catalysed by 4-galactosyl-N-acetylglucosaminide 3-alpha-L-fucosyltransferase: fut9a; galactoside alpha-1,3-fucosyltransferase 4: 109526321.
Sialyl-3-paragloboside => 3',8'-LD1. CMP-N-acetylneuraminate + Sialyl-3-paragloboside <=> CMP + 3',8'-LD1 (R06032, EC 2.4.3.8). Catalysed by alpha-N-acetylneuraminate alpha-2,8-sialyltransferase (sialyltransferase 8A): st8sia1 (109523778).
Sialyl-3-paragloboside => IV3NeuAc,III3Fuc-nLc4Cer. GDP-L-fucose + Sialyl-3-paragloboside <=> GDP + IV3NeuAc,III3Fuc-nLc4Cer (R06075, EC 2.4.1.-). Catalysed by galactoside alpha-1,3-fucosyltransferase 4: 109526321; galactoside alpha-1,3-fucosyltransferase 7: fut7 (109527951).
nLc8Cer => (Gal)4 (Glc)1 (GlcNAc)3 (LFuc)1 (Cer)1. GDP-L-fucose + nLc8Cer <=> GDP + G00084 (R06039, EC 2.4.1.152, 2.4.1.-). Catalysed by 4-galactosyl-N-acetylglucosaminide 3-alpha-L-fucosyltransferase: fut9a; galactoside alpha-1,3-fucosyltransferase 4: 109526321.
(Gal)4 (Glc)1 (GlcNAc)3 (LFuc)1 (Cer)1 => (Gal)4 (Glc)1 (GlcNAc)3 (LFuc)2 (Cer)1. GDP-L-fucose + G00084 <=> GDP + G00085 (R06222, EC 2.4.1.152, 2.4.1.-). Catalysed by 4-galactosyl-N-acetylglucosaminide 3-alpha-L-fucosyltransferase: fut9a; galactoside alpha-1,3-fucosyltransferase 4: 109526321.
(Gal)4 (Glc)1 (GlcNAc)3 (LFuc)2 (Cer)1 => (Gal)4 (Glc)1 (GlcNAc)3 (LFuc)3 (Cer)1. GDP-L-fucose + G00085 <=> GDP + G00086 (R06224, EC 2.4.1.152, 2.4.1.-). Catalysed by 4-galactosyl-N-acetylglucosaminide 3-alpha-L-fucosyltransferase: fut9a; galactoside alpha-1,3-fucosyltransferase 4: 109526321.

Name of this pathway: Glycosphingolipid biosynthesis - lacto and neolacto series - Hippocampus comes (tiger tail seahorse)
KEGG pathway hcq00601
Class: Metabolism > Glycan biosynthesis and metabolism

## Modules complete in this genome
Glycosphingolipid biosynthesis, lacto-series, LacCer => Lc4Cer (M00070)
Glycosphingolipid biosynthesis, neolacto-series, LacCer => nLc4Cer (M00071)
